A KEGG organism pathway
Organism: Mycolicibacterium farcinogenes (Prokaryotes > Bacteria > Actinomycetota > Mycolicibacterium)
Genes are placed on KEGG's reference pathway by orthology. The organism may not use every step.

Reaction sequence 1:
(1) Decaprenol phosphate + UDP-N-acetyl-D-glucosamine => GlcNAc-pyrophosphoryldecaprenol. UDP-N-acetyl-D-glucosamine + Decaprenol phosphate <=> UMP + GlcNAc-pyrophosphoryldecaprenol (R12075, EC 2.7.8.35). Catalysed by UDP-GlcNAc:undecaprenyl-phosphate/decaprenyl-phosphate GlcNAc-1-phosphate transferase: K6L26_10415.
(2) GlcNAc-pyrophosphoryldecaprenol + dTDP-L-rhamnose => Rhamnosyl-N-acetyl-glucosaminyl-decaprenyl diphosphate. dTDP-L-rhamnose + GlcNAc-pyrophosphoryldecaprenol <=> dTDP + Rhamnosyl-N-acetyl-glucosaminyl-decaprenyl diphosphate (R12077, EC 2.4.1.289). Catalysed by N-acetylglucosaminyl-diphospho-decaprenol L-rhamnosyltransferase: K6L26_23220.
(3) Rhamnosyl-N-acetyl-glucosaminyl-decaprenyl diphosphate + UDP-alpha-D-galactofuranose => Glycolipid 3. UDP-alpha-D-galactofuranose + Rhamnosyl-N-acetyl-glucosaminyl-decaprenyl diphosphate <=> UDP + Glycolipid 3 (R12078, EC 2.4.1.287). Catalysed by rhamnopyranosyl-N-acetylglucosaminyl-diphospho-decaprenol beta-1,3/1,4-galactofuranosyltransferase: K6L26_03035.
(4) Glycolipid 3 => Glycolipid 4. UDP-alpha-D-galactofuranose + Glycolipid 3 <=> UDP + Glycolipid 4 (R12079, EC 2.4.1.287). Catalysed by rhamnopyranosyl-N-acetylglucosaminyl-diphospho-decaprenol beta-1,3/1,4-galactofuranosyltransferase: K6L26_03035.
(5) Glycolipid 4 => Glycolipid 5. UDP-alpha-D-galactofuranose + Glycolipid 4 <=> UDP + Glycolipid 5 (R12080, EC 2.4.1.288). Catalysed by galactofuranosylgalactofuranosylrhamnosyl-N-acetylglucosaminyl-diphospho-decaprenol beta-1,5/1,6-galactofuranosyltransferase: K6L26_02865.

Further reactions:
  AGP + Trehalose monomycolate => mAGP. Trehalose monomycolate + AGP <=> alpha,alpha-Trehalose + mAGP (R13278, EC 2.3.1.-). Catalysed by diacylglycerol O-acyltransferase / trehalose O-mycolyltransferase / mycolyltransferase Ag85: K6L26_02885, K6L26_15585, K6L26_22335, K6L26_26560, K6L26_30840.

Other genes on the map:
  K6L26_02940: galactan 5-O-arabinofuranosyltransferase [K13686; EC 2.4.2.46]
  K6L26_02880: hypothetical protein [K13687; EC 2.4.2.-]
  aftC (K6L26_19110): arabinofuranan 3-O-arabinosyltransferase [K16647; EC 2.4.2.47]
  K6L26_02930: arabinosyltransferase domain-containing protein [K11385; EC 2.4.2.-]
  K6L26_02925: arabinosyltransferase domain-containing protein [K11386; EC 2.4.2.-]
  K6L26_29955: alpha-(1->3)-arabinofuranosyltransferase [K16648; EC 2.4.2.-]
  K6L26_23230: LCP family protein [K27775]
  K6L26_03050: hypothetical protein [K22902]

The pathway described above: Arabinogalactan biosynthesis - Mycobacterium - Mycolicibacterium farcinogenes
KEGG pathway mfg00572
Class: Metabolism > Glycan biosynthesis and metabolism

Modules complete in this genome:
  Galactofuranan biosynthesis, decaprenyl phosphate + UDP-GlcNAc (+ dTDP-Rha/UDP-Galf) => GL-5 (M00888)
